Organism: Acer truncatum
Source: MapMan bin assignment (PLAZA 5.0)

Genes assigned to this bin (1):
- Atru.chr5.1915

MapMan bin: Protein biosynthesis > translation elongation > eEF5 poly-P/G elongation factor activity > regulatory eEF5 hypusination > deoxyhypusine hydroxylase
Identifier: 17.5.3.2.2
Parent bin: Protein biosynthesis > translation elongation > eEF5 poly-P/G elongation factor activity > regulatory eEF5 hypusination
